Pyrimidine metabolism in Persicobacter sp. JZB09
Subsystem of KBase model GCF_001308105.1, a genome-scale metabolic model of Persicobacter sp. JZB09. It holds 43 reactions and 39 genes.
The model file names no subsystems; reactions are grouped by the subsystem or pathway that their identifiers have in BiGG, VMH, KEGG or MetaCyc, so a group may be only a fragment of its pathway.

1. ATP:CMP phosphotransferase (rxn00364_c0), EC 2.7.4.14, 2.7.4.25
   ATP + CMP + H+ <=> ADP + CDP  (cytosol)
   Genes: AO081_RS05160
   KEGG R00512

2. 2'-Deoxycytidine diphosphate:oxidized-thioredoxin 2'-oxidoreductase (rxn06076_c0), EC 1.17.4.1
   CDP + trdrd => H2O + dCDP + trdox  (cytosol)
   Genes: (AO081_RS18780 and AO081_RS06740) or (AO081_RS18775 and AO081_RS06735)
   KEGG R02024

3. ATP:dCDP phosphotransferase (rxn01673_c0), EC 2.7.4.6
   ATP + dCDP <=> ADP + dCTP  (cytosol)
   Genes: AO081_RS03040
   KEGG R02326

4. ATP:dCMP phosphotransferase (rxn01219_c0), EC 2.7.4.14, 2.7.4.25
   ATP + H+ + dCMP <=> ADP + dCDP  (cytosol)
   Genes: AO081_RS05160
   KEGG R01665

5. NADPH:oxidized-thioredoxin oxidoreductase (rxn05289_c0), EC 1.6.4.5, 1.8.1.9
   NADPH + H+ + trdox <=> NADP + trdrd  (cytosol)
   Genes: AO081_RS08175 and AO081_RS24205
   KEGG R02016

6. 2'-Deoxyuridine 5'-triphosphate:oxydized-thioredoxin 2'-oxidoreductase (rxn05235_c0), EC 1.17.4.2
   CTP + trdrd => H2O + dCTP + trdox  (cytosol)
   Genes: AO081_RS01725
   KEGG R02022

7. 2'-Deoxyuridine 5'-triphosphate:oxydized-thioredoxin 2'-oxidoreductase (rxn05236_c0), EC 1.17.4.2
   UTP + trdrd => H2O + dUTP + trdox  (cytosol)
   Genes: AO081_RS01725
   KEGG R02023

8. ATP:dUDP phosphotransferase (rxn01678_c0), EC 2.7.4.6
   ATP + dUDP <=> ADP + dUTP  (cytosol)
   Genes: AO081_RS03040
   KEGG R02331

9. dUTP nucleotidohydrolase (rxn01519_c0), EC 3.6.1.19, 3.6.1.23
   H2O + dUTP => PPi + 2 H+ + dUMP  (cytosol)
   Genes: AO081_RS03865
   KEGG R02100

10. ATP:deoxyuridine 5'-phosphotransferase (rxn01518_c0), EC 2.7.1.21
   ATP + Deoxyuridine <=> ADP + H+ + dUMP  (cytosol)
   Genes: AO081_RS15435
   KEGG R02099

11. 2'-Deoxyuridine 5'-monophosphate phosphohydrolase (rxn01521_c0), EC 3.1.3.5
   H2O + dUMP => Phosphate + Deoxyuridine  (cytosol)
   Genes: (AO081_RS00010 and AO081_RS00015) or AO081_RS11930
   KEGG R02102

12. deoxyuridine:orthophosphate 2-deoxy-D-ribosyltransferase (rxn01799_c0), EC 2.4.2.1, 2.4.2.23, 2.4.2.3
   Phosphate + Deoxyuridine <=> Uracil + deoxyribose-1-phosphate  (cytosol)
   Genes: AO081_RS14665 and AO081_RS12735
   KEGG R02484

13. uracil hydro-lyase (adding D-ribose 5-phosphate;pseudouridine-5'-phosphate-forming) (rxn00776_c0), EC 3.2.-.-, 4.2.1.70
   Uracil + ribose-5-phosphate => H2O + Pseudouridine 5'-phosphate  (cytosol)
   Genes: (AO081_RS09950 and AO081_RS21265 and AO081_RS14595) or (AO081_RS01125 and AO081_RS12105 and AO081_RS02925 and AO081_RS15900 and AO081_RS03395)
   KEGG R01055

14. UMP:diphosphate phospho-alpha-D-ribosyltransferase (rxn00711_c0), EC 2.4.2.9
   Uracil + PRPP => PPi + H+ + UMP  (cytosol)
   Genes: AO081_RS04000 and AO081_RS11010
   KEGG R00966

15. Uridine 5'-monophosphate phosphohydrolase (rxn00708_c0), EC 3.1.3.5
   H2O + UMP => Phosphate + Uridine  (cytosol)
   Genes: AO081_RS00010 and AO081_RS00015
   KEGG R00963

16. GTP:uridine 5'-phosphotransferase (rxn00713_c0), EC 2.7.1.48
   GTP + Uridine <=> GDP + H+ + UMP  (cytosol)
   Genes: AO081_RS00595 and AO081_RS00600
   KEGG R00968

17. ATP:uridine 5'-phosphotransferase (rxn00709_c0), EC 2.7.1.48
   ATP + Uridine <=> ADP + H+ + UMP  (cytosol)
   Genes: AO081_RS00600 and AO081_RS00595
   KEGG R00964

18. ITP:uridine 5'-phosphotransferase (rxn00715_c0), EC 2.7.1.48
   ITP + Uridine <=> H+ + IDP + UMP  (cytosol)
   Genes: AO081_RS00600 and AO081_RS00595
   KEGG R00970

19. ITP:cytidine 5'-phosphotransferase (rxn00707_c0), EC 2.7.1.48
   ITP + Cytidine <=> CMP + H+ + IDP  (cytosol)
   Genes: AO081_RS05160
   KEGG R00962

20. UDP-glucose glucophosphohydrolase (rxn00212_c0), EC 3.6.1.45, 3.6.1.8, 3.6.1.9
   2 H+ + Glucose-1-phosphate + UMP => H2O + UDP-glucose  (cytosol)
   KEGG R00287

21. 5,10-Methylenetetrahydrofolate:dUMP C-methyltransferase (rxn01520_c0), EC 2.1.1.45
   5-10-Methylenetetrahydrofolate + dUMP => dTMP + Dihydrofolate  (cytosol)
   Genes: AO081_RS13735
   KEGG R02101

22. Thymidylate 5'-phosphohydrolase (rxn01145_c0), EC 3.1.3.35, 3.1.3.5
   H2O + dTMP => Phosphate + Thymidine  (cytosol)
   Genes: AO081_RS00010 and AO081_RS00015
   KEGG R01569

23. ATP:thymidine 5'-phosphotransferase (rxn01143_c0), EC 2.7.1.21
   ATP + Thymidine <=> ADP + H+ + dTMP  (cytosol)
   Genes: AO081_RS15435
   KEGG R01567

24. ATP:dTMP phosphotransferase (rxn01513_c0), EC 2.7.4.12, 2.7.4.13, 2.7.4.9
   ATP + H+ + dTMP => ADP + dTDP  (cytosol)
   KEGG R02094

25. ATP:dTDP phosphotransferase (rxn01512_c0), EC 2.7.4.6
   ATP + dTDP <=> ADP + TTP  (cytosol)
   Genes: AO081_RS03040
   KEGG R02093

26. 2'-Deoxyuridine 5'-diphosphate:oxidized-thioredoxin 2'-oxidoreductase (rxn06075_c0), EC 1.17.4.1
   UDP + trdrd => H2O + dUDP + trdox  (cytosol)
   Genes: (AO081_RS18780 and AO081_RS06740) or (AO081_RS18775 and AO081_RS06735)
   KEGG R02018

27. ATP:CDP phosphotransferase (rxn00409_c0), EC 2.7.4.6
   ATP + CDP <=> ADP + CTP  (cytosol)
   Genes: AO081_RS03040
   KEGG R00570

28. UTP:ammonia ligase(ADP-forming) (rxn00410_c0), EC 6.3.4.2
   ATP + NH3 + UTP <=> ADP + Phosphate + CTP + 2 H+  (cytosol)
   Genes: AO081_RS10250
   KEGG R00571

29. 2'-Deoxycytidine 5'-monophosphate phosphohydrolase (rxn01218_c0), EC 3.1.3.-, 3.1.3.5
   H2O + dCMP => Phosphate + Deoxycytidine  (cytosol)
   Genes: AO081_RS00010 and AO081_RS00015
   KEGG R01664

30. Deoxycytidine aminohydrolase (rxn01800_c0), EC 3.5.4.14, 3.5.4.5
   H2O + H+ + Deoxycytidine => NH3 + Deoxyuridine  (cytosol)
   Genes: AO081_RS07500
   KEGG R02485

31. Orotidine-5'-phosphate:diphosphate phospho-alpha-D-ribosyl-transferase (rxn01362_c0), EC 2.4.2.10
   PRPP + Orotate => PPi + H+ + Orotidylic acid  (cytosol)
   Genes: AO081_RS05975
   KEGG R01870

32. orotidine-5'-phosphate carboxy-lyase (UMP-forming) (rxn00710_c0), EC 4.1.1.23
   H+ + Orotidylic acid => CO2 + UMP  (cytosol)
   Genes: AO081_RS06315
   KEGG R00965

33. (S)-Dihydroorotate amidohydrolase (rxn01465_c0), EC 3.5.2.3
   H2O + S-Dihydroorotate <=> H+ + N-Carbamoyl-L-aspartate  (cytosol)
   Genes: AO081_RS15335 and AO081_RS05495
   KEGG R01993

34. Cytidine-5'-monophosphate phosphohydrolase (rxn00363_c0), EC 3.1.3.5, 3.1.3.91
   H2O + CMP => Phosphate + Cytidine  (cytosol)
   Genes: AO081_RS00010 and AO081_RS00015
   KEGG R00511

35. GTP:cytidine 5'-phosphotransferase (rxn00369_c0), EC 2.7.1.-, 2.7.1.48
   GTP + Cytidine <=> GDP + CMP + H+  (cytosol)
   Genes: AO081_RS00600 and AO081_RS00595
   KEGG R00517

36. ATP:cytidine 5'-phosphotransferase (rxn00365_c0), EC 2.7.1.-, 2.7.1.213, 2.7.1.48
   ATP + Cytidine <=> ADP + CMP + H+  (cytosol)
   Genes: AO081_RS00600 and AO081_RS00595
   KEGG R00513

37. UTP:cytidine 5'-phosphotransferase (rxn00368_c0), EC 2.7.1.48
   UTP + Cytidine <=> UDP + CMP + H+  (cytosol)
   Genes: AO081_RS00600 and AO081_RS00595
   KEGG R00516

38. Cytidine aminohydrolase (rxn01368_c0), EC 3.5.4.5
   H2O + H+ + Cytidine => NH3 + Uridine  (cytosol)
   Genes: AO081_RS07500
   KEGG R01878

39. P1,P4-bis(5'-uridyl)-tetraphosphate uridylohydrolase (rxn00714_c0), EC 3.6.1.17
   H2O + UppppU => UTP + H+ + UMP  (cytosol)
   Genes: AO081_RS05970
   KEGG R00969

40. UTP:L-glutamine amido-ligase (ADP-forming) (rxn00412_c0), EC 6.3.4.2
   H2O + ATP + L-Glutamine + UTP => ADP + Phosphate + L-Glutamate + CTP + 2 H+  (cytosol)
   Genes: AO081_RS10250
   KEGG R00573

41. ATP:UDP phosphotransferase (rxn00117_c0), EC 2.7.4.6
   ATP + UDP <=> ADP + UTP  (cytosol)
   Genes: AO081_RS03040
   KEGG R00156

42. hydrogen-carbonate:L-glutamine amido-ligase (ADP-forming, carbamate-phosphorylating) (rxn00414_c0), EC 6.3.5.5
   H2O + 2 ATP + L-Glutamine + H2CO3 => 2 ADP + Phosphate + L-Glutamate + 2 H+ + Carbamoylphosphate  (cytosol)
   Genes: AO081_RS01425 and AO081_RS00635
   KEGG R00575

43. Carbamoyl-phosphate:L-aspartate carbamoyltransferase (rxn01018_c0), EC 2.1.3.2
   L-Aspartate + Carbamoylphosphate => Phosphate + H+ + N-Carbamoyl-L-aspartate  (cytosol)
   Genes: AO081_RS11015
   KEGG R01397